Peptidoglycan biosynthesis in Bacteroides fluxus YIT 12057

Class: Cell wall biogenesis. Proteins placed by automatic annotation (unreviewed entries).

Member: D-alanine--D-alanine ligase (EC 6.3.2.4). Genes: ddl (HMPREF9446_03326, F3PX38)
  2 D-alanine + ATP = D-alanyl-D-alanine + ADP + phosphate + H(+) [RHEA:11224]
Member: UDP-N-acetylmuramate dehydrogenase (EC 1.3.1.98). Genes: murB (HMPREF9446_00947, F3PQF3)
  UDP-N-acetyl-alpha-D-muramate + NADP(+) = UDP-N-acetyl-3-O-(1-carboxyvinyl)-alpha-D-glucosamine + NADPH + H(+) [RHEA:12248]
Member: glutamate racemase (EC 5.1.1.3). Genes: murI (HMPREF9446_03335, F3PX47)
  L-glutamate = D-glutamate [RHEA:12813]
Member: UDP-N-acetylmuramoyl-L-alanine--D-glutamate ligase (EC 6.3.2.9). Genes: murD (HMPREF9446_03218, F3PWT1)
  UDP-N-acetyl-alpha-D-muramoyl-L-alanine + D-glutamate + ATP = UDP-N-acetyl-alpha-D-muramoyl-L-alanyl-D-glutamate + ADP + phosphate + H(+) [RHEA:16429]
Member: UDP-N-acetylglucosamine 1-carboxyvinyltransferase (EC 2.5.1.7). Genes: murA (HMPREF9446_01255, F3PRA6)
  phosphoenolpyruvate + UDP-N-acetyl-alpha-D-glucosamine = UDP-N-acetyl-3-O-(1-carboxyvinyl)-alpha-D-glucosamine + phosphate [RHEA:18681]
Member: UDP-N-acetylmuramate--L-alanine ligase (EC 6.3.2.8). Genes: murC (HMPREF9446_03215, F3PWS8)
  UDP-N-acetyl-alpha-D-muramate + L-alanine + ATP = UDP-N-acetyl-alpha-D-muramoyl-L-alanine + ADP + phosphate + H(+) [RHEA:23372]
Member: UDP-N-acetylmuramoyl-L-alanyl-D-glutamate--2,6-diaminopimelate ligase (EC 6.3.2.13). Genes: murE (HMPREF9446_03220, F3PWT3)
  UDP-N-acetyl-alpha-D-muramoyl-L-alanyl-D-glutamate + meso-2,6-diaminopimelate + ATP = UDP-N-acetyl-alpha-D-muramoyl-L-alanyl-gamma-D-glutamyl-meso-2,6-diaminopimelate + ADP + phosphate + H(+) [RHEA:23676]
Member: UDP-N-acetylmuramoyl-tripeptide--D-alanyl-D-alanine ligase (EC 6.3.2.10). Genes: murF (HMPREF9446_03301, F3PX13)
  D-alanyl-D-alanine + UDP-N-acetyl-alpha-D-muramoyl-L-alanyl-gamma-D-glutamyl-meso-2,6-diaminopimelate + ATP = UDP-N-acetyl-alpha-D-muramoyl-L-alanyl-gamma-D-glutamyl-meso-2,6-diaminopimeloyl-D-alanyl-D-alanine + ADP + phosphate + H(+) [RHEA:28374]
Member: phospho-N-acetylmuramoyl-pentapeptide-transferase (EC 2.7.8.13). Genes: mraY (HMPREF9446_03219, F3PWT2)
  UDP-N-acetyl-alpha-D-muramoyl-L-alanyl-gamma-D-glutamyl-meso-2,6-diaminopimeloyl-D-alanyl-D-alanine + di-trans,octa-cis-undecaprenyl phosphate = di-trans,octa-cis-undecaprenyl diphospho-N-acetyl-alpha-D-muramoyl-L-alanyl-D-glutamyl-meso-2,6-diaminopimeloyl-D-alanyl-D-alanine + UMP [RHEA:28386]
Member: undecaprenyldiphospho-muramoylpentapeptide beta-N-acetylglucosaminyltransferase (EC 2.4.1.227). Genes: murG (HMPREF9446_03216, F3PWS9)
  di-trans,octa-cis-undecaprenyl diphospho-N-acetyl-alpha-D-muramoyl-L-alanyl-D-glutamyl-meso-2,6-diaminopimeloyl-D-alanyl-D-alanine + UDP-N-acetyl-alpha-D-glucosamine = di-trans,octa-cis-undecaprenyl diphospho-[N-acetyl-alpha-D-glucosaminyl-(1->4)]-N-acetyl-alpha-D-muramoyl-L-alanyl-D-glutamyl-meso-2,6-diaminopimeloyl-D-alanyl-D-alanine + UDP + H(+) [RHEA:31227]
Other members. Genes: HMPREF9446_01596 (F3PS63)
